Protein export - Ehrlichia sp. JZT12
KEGG pathway ehj03060
Organism: Ehrlichia sp. JZT12 (Prokaryotes > Bacteria > Alphaproteobacteria > Ehrlichia)
The steps and any description are KEGG's general ones. This genome's genes are matched to them by orthology.
Class: Genetic Information Processing > Folding, sorting and degradation

[Genes]
secY (K6025_04215): (GenBank) preprotein translocase subunit SecY [K03076]
secE (K6025_01585): (GenBank) preprotein translocase subunit SecE [K03073]
secG (K6025_05620): (GenBank) preprotein translocase subunit SecG [K03075]
secD (K6025_01020): (GenBank) protein translocase subunit SecD [K03072]
secF (K6025_00415): (GenBank) protein translocase subunit SecF [K03074]
yajC (K6025_01390): (GenBank) preprotein translocase subunit YajC [K03210]
secA (K6025_00855): (GenBank) preprotein translocase subunit SecA [K03070; EC 7.4.2.8]
secB (K6025_05370): (GenBank) protein-export chaperone SecB [K03071]
ffh (K6025_04000): (GenBank) signal recognition particle protein [K03106; EC 3.6.5.4]
ffs (K6025_00750): (GenBank) signal recognition particle sRNA small type [K01983]
ftsY (K6025_00995): (GenBank) signal recognition particle-docking protein FtsY [K03110]
K6025_02065: twin-arginine translocase TatA/TatE family subunit [K03116]
tatC (K6025_03590): (GenBank) twin-arginine translocase subunit TatC [K03118]
lepB (K6025_02925): (GenBank) signal peptidase I [K03100; EC 3.4.21.89]
lspA (K6025_01200): (GenBank) signal peptidase II [K03101; EC 3.4.23.36]
